Fc epsilon RI signaling pathway - Eptesicus fuscus (big brown bat)
KEGG pathway efus04664
Organism: Eptesicus fuscus (big brown bat) (Eukaryotes > Animals > Mammals > Chiroptera)
Projected from a reference pathway through KEGG orthologs, so not all of it need apply to this organism.
Class: Organismal Systems > Immune system

Fc epsilon RI-mediated signaling pathways in mast cells are initiated by the interaction of antigen (Ag) with IgE bound to the extracellular domain of the alpha chain of Fc epsilon RI. The activation pathways are regulated both positively and negatively by the interactions of numerous signaling molecules. Mast cells that are thus activated release preformed granules which contain biogenic amines (especially histamines) and proteoglycans (especially heparin). The activation of phospholipase A2 causes the release of membrane lipids followed by development of lipid mediators such as leukotrienes (LTC4, LTD4 and LTE4) and prostaglandins (especially PDG2). There is also secretion of cytokines, the most important of which are TNF-alpha, IL-4 and IL-5. These mediators and cytokines contribute to inflammatory responses.

Interactions and regulation (reference wiring, genes placed by orthology):
  129148251 [IGH] activates the complex of MS4A2 + FCER1A + FCER1G.
  INPP5D inhibits Phosphatidylinositol-3,4,5-trisphosphate.
  Phosphatidylinositol-3,4,5-trisphosphate binds PLCG1/PLCG2.
  PLCG1/PLCG2 activates D-myo-Inositol 1,4,5-trisphosphate.
  LYN activates MS4A2, FCER1G, BTK and SYK by phosphorylation.
  LYN inhibits FYN.
  BTK activates PLCG1/PLCG2 by phosphorylation.
  FYN activates GAB2 by phosphorylation.
  GAB2 activates PIK3CA group (PIK3CA, PIK3CD, PIK3CB, PIK3R3, PIK3R2, PIK3R1).
  PIK3CA group activates PDPK1 and RAC1/RAC2/RAC3.
  PDPK1 activates AKT2/AKT3/AKT1.
  RAC1/RAC2/RAC3 activates MAP2K4/MAP2K7 and MAP2K3/MAP2K6.
  MAP2K3/MAP2K6 activates MAPK14 group (MAPK14, MAPK13, MAPK12, MAPK11).
  MAP2K4/MAP2K7 activates MAPK10/MAPK8/MAPK9.
  SYK activates PLCG1/PLCG2, PIK3CA group, LCP2, VAV3/VAV2/VAV1 and LAT by phosphorylation.
  SYK activates GAB2.
  SYK binds FCER1G.
  LCP2 activates PLCG1/PLCG2 and VAV3/VAV2/VAV1.
  VAV3/VAV2/VAV1 activates RAC1/RAC2/RAC3.
  LAT activates GRB2.
  GRB2 activates SOS2/SOS1.
  SOS2/SOS1 activates HRAS/KRAS/NRAS.
  HRAS/KRAS/NRAS activates RAF1.
  RAF1 activates MAP2K1/MAP2K2.
  MAP2K1/MAP2K2 activates MAPK1/MAPK3 by phosphorylation.
  MAPK1/MAPK3 activates PLA2G4D group (PLA2G4D, PLA2G4E, PLA2G4F, PLA2G4A).
  PLA2G4D group activates Arachidonate.
  129148251 [IGH] activates the complex of FCER1G + MS4A2 + FCER1A.

Genes:
  ALOX5 (103292839): polyunsaturated fatty acid 5-lipoxygenase [K00461; EC 1.13.11.34]
  PIK3CA (103286747): phosphatidylinositol 4,5-bisphosphate 3-kinase catalytic subunit alpha isoform [K00922; EC 2.7.1.153]
  PIK3CD (103295411): phosphatidylinositol 4,5-bisphosphate 3-kinase catalytic subunit delta isoform isoform X1 [K00922; EC 2.7.1.153]
  PIK3CB (103296140): phosphatidylinositol 4,5-bisphosphate 3-kinase catalytic subunit beta isoform isoform X1 [K00922; EC 2.7.1.153]
  PLCG1 (103303954): 1-phosphatidylinositol 4,5-bisphosphate phosphodiesterase gamma-1 [K01116; EC 3.1.4.11]
  PIK3R3 (103294784): phosphatidylinositol 3-kinase regulatory subunit gamma [K02649]
  PIK3R2 (103299551): phosphatidylinositol 3-kinase regulatory subunit beta [K02649]
  PIK3R1 (103305161): phosphatidylinositol 3-kinase regulatory subunit alpha isoform X1 [K02649]
  PRKCA (103293119): protein kinase C alpha type isoform X1 [K02677; EC 2.7.11.13]
  HRAS (103302548): GTPase HRas isoform X1 [K02833]
  INPP5D (103283442): phosphatidylinositol 3,4,5-trisphosphate 5-phosphatase 1 [K03084; EC 3.1.3.86]
  SOS2 (103283761): son of sevenless homolog 2 isoform X1 [K03099]
  SOS1 (103305666): son of sevenless homolog 1 [K03099]
  TNF (103300478): tumor necrosis factor isoform X1 [K03156]
  GRB2 (103298291): growth factor receptor-bound protein 2 isoform X1 [K04364]
  RAF1 (103295757): RAF proto-oncogene serine/threonine-protein kinase isoform X1 [K04366; EC 2.7.11.1]
  MAP2K1 (103283794): dual specificity mitogen-activated protein kinase kinase 1 isoform X2 [K04368; EC 2.7.12.2]
  MAP2K2 (103294231): dual specificity mitogen-activated protein kinase kinase 2 [K04369; EC 2.7.12.2]
  MAPK1 (103287001): mitogen-activated protein kinase 1 isoform X1 [K04371; EC 2.7.11.24]
  MAPK3 (103296283): mitogen-activated protein kinase 3 [K04371; EC 2.7.11.24]
  RAC1 (103299146): ras-related C3 botulinum toxin substrate 1 isoform X1 [K04392]
  MAP2K4 (103296845): dual specificity mitogen-activated protein kinase kinase 4 isoform X1 [K04430; EC 2.7.12.2]
  MAP2K7 (103295027): dual specificity mitogen-activated protein kinase kinase 7 isoform X7 [K04431; EC 2.7.12.2]
  MAP2K3 (103303990): dual specificity mitogen-activated protein kinase kinase 3 isoform X2 [K04432; EC 2.7.12.2]
  MAP2K6 (103299424): dual specificity mitogen-activated protein kinase kinase 6 isoform X1 [K04433; EC 2.7.12.2]
  MAPK10 (103287875): mitogen-activated protein kinase 10 isoform X1 [K04440; EC 2.7.11.24]
  MAPK8 (103292821): mitogen-activated protein kinase 8 isoform X1 [K04440; EC 2.7.11.24]
  MAPK9 (103301660): mitogen-activated protein kinase 9 isoform X2 [K04440; EC 2.7.11.24]
  MAPK14 (103295508): mitogen-activated protein kinase 14 isoform X3 [K04441; EC 2.7.11.24]
  MAPK13 (103295577): mitogen-activated protein kinase 13 [K04441; EC 2.7.11.24]
  MAPK12 (103298650): mitogen-activated protein kinase 12 [K04441; EC 2.7.11.24]
  MAPK11 (103298707): mitogen-activated protein kinase 11 isoform X1 [K04441; EC 2.7.11.24]
  AKT2 (103284312): RAC-beta serine/threonine-protein kinase isoform X2 [K04456; EC 2.7.11.1]
  AKT3 (103293483): RAC-gamma serine/threonine-protein kinase [K04456; EC 2.7.11.1]
  AKT1 (103301793): RAC-alpha serine/threonine-protein kinase isoform X1 [K04456; EC 2.7.11.1]
  CSF2 (103286945): granulocyte-macrophage colony-stimulating factor [K05427]
  IL5 (103286870): interleukin-5 [K05428]
  IL4 (103290101): interleukin-4 [K05430]
  IL13 (103290112): interleukin-13 [K05435]
  FYN (103302295): tyrosine-protein kinase Fyn isoform X1 [K05703; EC 2.7.10.2]
  VAV3 (103291132): guanine nucleotide exchange factor VAV3 [K05730]
  VAV2 (103296145): guanine nucleotide exchange factor VAV2 isoform X1 [K05730]
  VAV1 (103303157): proto-oncogene vav isoform X1 [K05730]
  LYN (103287627): tyrosine-protein kinase Lyn isoform X1 [K05854; EC 2.7.10.2]
  SYK (103300004): tyrosine-protein kinase SYK [K05855; EC 2.7.10.2]
  PLCG2 (103284403): 1-phosphatidylinositol 4,5-bisphosphate phosphodiesterase gamma-2 [K05859; EC 3.1.4.11]
  PDPK1 (103290523): 3-phosphoinositide-dependent protein kinase 1 isoform X1 [K06276; EC 2.7.11.1]
  129148251: uncharacterized protein LOC129148251 [K06856]
  LCP2 (103291562): LOW QUALITY PROTEIN: lymphocyte cytosolic protein 2 [K07361]
  LAT (103300825): linker for activation of T-cells family member 1 [K07362]
  BTK (103299705): tyrosine-protein kinase BTK [K07370; EC 2.7.10.2]
  KRAS (103285154): GTPase KRas isoform X1 [K07827]
  NRAS (103291212): GTPase NRas [K07828]
  RAC2 (103288892): ras-related C3 botulinum toxin substrate 2 [K07860]
  RAC3 (103298339): ras-related C3 botulinum toxin substrate 3 [K07861]
  FCER1G (103296546): high affinity immunoglobulin epsilon receptor subunit gamma [K07983]
  FCER1A (103297583): high affinity immunoglobulin epsilon receptor subunit alpha [K08089]
  MS4A2 (103292681): high affinity immunoglobulin epsilon receptor subunit beta [K08090]
  GAB2 (103293630): GRB2-associated-binding protein 2 [K08091]
  PLA2G4D (103287344): cytosolic phospholipase A2 delta [K16342; EC 3.1.1.4]
  PLA2G4E (103287517): cytosolic phospholipase A2 epsilon [K16342; EC 3.1.1.4]
  PLA2G4F (103287518): cytosolic phospholipase A2 zeta [K16342; EC 3.1.1.4]
  PLA2G4A (103290127): cytosolic phospholipase A2 [K16342; EC 3.1.1.4]
  ALOX5AP (103302396): arachidonate 5-lipoxygenase-activating protein [K20735]
